EMBL GEMs Caballeronia glathei DSM 50014: genome-scale metabolic model of Caballeronia glathei DSM 50014
Built automatically with CarveMe from the RefSeq genome (Machado et al. 2018, PMID 30192979).

The model has 2132 reactions, 1444 metabolites and 1375 genes. Metabolites by compartment: cytosol 965, periplasm 279, extracellular space 200.
The model file names no subsystems; reactions are grouped by the subsystem or pathway that their identifiers have in BiGG, VMH, KEGG or MetaCyc, so a group may be only a fragment of its pathway.

Subsystems (reactions, genes):
- Exchange and demand reactions: 203, 0
- Glycerophospholipid metabolism: 201, 28
- Transport, Inner Membrane: 198, 173
- Cofactor and Prosthetic Group Biosynthesis: 147, 156
- Cell Envelope Biosynthesis: 114, 64
- Alternate Carbon Metabolism: 113, 150
- Transport, Outer Membrane Porin: 110, 7
- Transport: 95, 128
- Nucleotide Salvage Pathway: 94, 83
- Lipopolysaccharide Biosynthesis / Recycling: 62, 38
- Membrane Lipid Metabolism: 54, 44
- Inorganic Ion Transport and Metabolism: 45, 42
- Arginine and proline metabolism: 36, 46
- Transport, extracellular: 33, 21
- Murein Recycling: 32, 27
- Oxidative Phosphorylation: 26, 44
- PHAs Metabolism: 24, 4
- Reactions with no subsystem: 24, 22
- Purine and Pyrimidine Biosynthesis: 23, 24
- Glycolysis / Gluconeogenesis: 22, 35
- Transport, Outer Membrane: 19, 4
- Tyrosine, Tryptophan, and Phenylalanine Metabolism: 19, 36
- Valine, leucine, and isoleucine metabolism: 18, 26
- Lysine metabolism: 17, 10
- Histidine metabolism: 16, 24
- Aromatic Compounds Degradation, B Ketoadipate pathway: 14, 20
- Methionine Metabolism: 14, 17
- Pyruvate metabolism: 13, 19
- Threonine and Lysine Metabolism: 13, 20
- Pentose phosphate pathway: 13, 16
- Cysteine Metabolism: 12, 19
- Folate Metabolism: 12, 19
- Citric Acid Cycle: 11, 19
- Glycine and Serine Metabolism: 11, 26
- Murein Biosynthesis: 11, 8
- Alanine and Aspartate Metabolism: 10, 19
- Nitrogen metabolism: 10, 13
- Aromatic Compound degradation: 9, 7
- Carbohydrates and related molecules: 9, 7
- 4 hydroxyphenylacetate catabolism: 8, 8
- Amino acids and related molecules: 8, 3
- Anaplerotic Reactions: 8, 11
- Phosphate and sulfur: 7, 1
- Central Metabolism: 7, 12
- Glutamate metabolism: 7, 11
- Tyrosine metabolism: 6, 6
- Nucleotides and nucleic acids: 6, 4
- Lipids: 6, 5
- Energy Metabolism: 6, 6
- Methylglyoxal Metabolism: 5, 11
- Valine, leucine and isoleucine degradation: 5, 5
- Butanoate metabolism: 4, 7
- Redox Metabolism: 4, 3
- Sulfur metabolism: 4, 5
- Glycine, serine and threonine metabolism: 4, 4
- Glyoxylate Metabolism: 4, 6
- Glyoxylate and dicarboxylate metabolism: 4, 8
- Glycine, serine, alanine, and threonine metabolism: 4, 7
- NAD Metabolism: 4, 4
- Glycolysis: 3, 4
- Aromatic Acid Breakdown: 3, 7
- Fatty Acid Degradation: 3, 7
- Riboflavin metabolism: 3, 6
- Vitamins and Cofactor Biosynthesis: 3, 3
- TCA cycle: 3, 8
- Amino Acid Metabolism: 3, 4
- Glycerolipid metabolism: 3, 10
- Purine metabolism: 3, 2
- ATP-driven transport: 3, 13
- Other Amino Acid Metabolism: 3, 6
- Nucleotides: 3, 3
- Membrane bioenergetics: 3, 2
- Pyrimidine catabolism: 3, 2
- Fatty acid activation: 3, 2
- Fructose and mannose metabolism: 3, 3
- Propanoate metabolism: 2, 5
- Purine synthesis: 2, 1
- Alanine, aspartate and glutamate metabolism: 2, 3
- Respiratory chain: 2, 1
- Alternate Carbon and Nitrogen source, Amines and Polyamines Metabolism: 2, 3
- Transport, ABC system: 2, 9
- Pyrimidine metabolism: 2, 2
- Secondary transporters: 2, 1
- Folate biosynthesis: 2, 1
- Photosynthesis: 2, 1
- Putative Transporters: 2, 2
- Calvin cycle/Pentose phosphate pathway: 2, 1
- Glutathione metabolism: 2, 3
- Biomass and maintenance functions: 2, 3
- Gluconeogenesis: 2, 3
- Respiration: 2, 2
- Benzoate degradation: 1, 3
- Urea cycle and metabolism of amino groups: 1, 1
- Pyruvate Met: 1, 1
- Thiamine metabolism: 1, 0
- Purine metabolism (De novo): 1, 2
- Stickland Reaction: 1, 1
- Ubiquinone Biosynthesis: 1, 1
- ROS Detoxification: 1, 1
- Cellulose Metabolism: 1, 1
- Other function: 1, 1
- Phenylacetyl-CoA pathway: 1, 4
- Methane metabolism: 1, 10
- Galactose metabolism: 1, 0
- Membrane Metabolism: 1, 0
- Terpenoid backbone biosynthesis: 1, 2
- Polyprenyl Metabolism: 1, 1
- 1 2 Propanediol Catabolism: 1, 1
- Inositol Metabolism: 1, 2
- Channel-type facilitator: 1, 1
- Other: 1, 0
- Arabinogalactan biosynthesis: 1, 1
- ORN transport: 1, 4
- Photorespiration/Glyoxylate Degredation: 1, 1
- Phenylalanine metabolism: 1, 6
- Fatty Acid Metabolism: 1, 1
- Vitamin B6 metabolism: 1, 2
- Alternate Carbon source: 1, 0
- Carbon fixation: 1, 2
- Oxidoreduction of electron transfer metabolites: 1, 1
- SUCC transport: 1, 1
- Cofactor and Prosthetic Group Metabolism: 1, 4
- Tryptophan metabolism: 1, 6
- UREA CYCLE: 1, 7
- Aromatic Compounds Degradation, Toluene Pathway: 1, 0

Biomass reaction Biomass reaction: 0.000215957 10-Formyltetrahydrofolate + 0.497466 L-Alanine + 0.000215957 S-Adenosyl-L-methionine + 0.286451 L-Arginine + 0.233442 L-Asparagine + 0.233442 L-Aspartate + 52.4155 ATP + 0.00504062 Calcium + 0.00504062 Chloride + 0.000557809 Coenzyme A + 9.68419e-05 Co2+ + 0.129292 CTP + 0.000686609 Cu2+ + 0.0886878 L-Cysteine + 0.0253397 DATP + 0.0261638 DCTP + 0.0261638 DGTP + 0.0253397 DTTP + 0.000215957 Flavin adenine dinucleotide oxidized + 0.00650293 Fe2+ + 0.00756142 Fe3+ + 0.254849 L-Glutamine + 0.254849 L-Glutamate + 0.59329 Glycine + 0.208303 GTP + 47.0666 H2O + 0.0917461 L-Histidine + 0.281354 L-Isoleucine + 0.189029 Potassium + 0.436303 L-Leucine + 0.332324 L-Lysine + 0.148832 L-Methionine + 0.00840103 Magnesium + 0.000215957 5,10-Methylenetetrahydrofolate + 0.000669178 Mn2+ + 9.68419e-05 Menaquinol 8 + 0.00177318 Nicotinamide adenine dinucleotide + 0.000432883 Nicotinamide adenine dinucleotide phosphate + 0.179414 L-Phenylalanine + 0.214074 L-Proline + 0.000215957 Pyridoxal 5'-phosphate + 0.000215957 Riboflavin + 0.208977 L-Serine + 0.004201 Sulfate + 0.000215957 5,6,7,8-Tetrahydrofolate + 0.000215957 Thiamine diphosphate + 0.245675 L-Threonine + 0.0550478 L-Tryptophan + 0.133541 L-Tyrosine + 0.0968419 Undecaprenyl-diphospho-N-acetylmuramoyl-(N-acetylglucosamine)-L-ala-D-glu-meso-2,6-diaminopimeloyl-D-ala-D-ala + 0.139553 UTP + 0.409798 L-Valine + 0.000330231 Zinc => 52.2462 ADP + 52.2462 H+ + 52.242 Phosphate + 0.749462 Diphosphate